Organism: Mesobacillus zeae. Proteins placed by automatic annotation (unreviewed entries).

Sub-pathway: D-glyceraldehyde 3-phosphate and beta-D-fructose 6-phosphate from D-ribose 5-phosphate and D-xylulose 5-phosphate (non-oxidative stage)
Step 2 of 3: transaldolase (EC 2.2.1.2). Genes: fsa (D1970_06425, A0A398BGW1)
  D-sedoheptulose 7-phosphate + D-glyceraldehyde 3-phosphate = D-erythrose 4-phosphate + beta-D-fructose 6-phosphate [RHEA:17053]

Sub-pathway: D-ribulose 5-phosphate from D-glucose 6-phosphate (oxidative stage)
Step 1 of 3: glucose-6-phosphate dehydrogenase (NADP(+)) (EC 1.1.1.49); glucose-6-phosphate dehydrogenase [NAD(P)(+)] (EC 1.1.1.363). Genes: zwf (D1970_15285, A0A398B8C1)
  D-glucose 6-phosphate + NADP(+) = 6-phospho-D-glucono-1,5-lactone + NADPH + H(+) [RHEA:15841]
Step 3 of 3: phosphogluconate dehydrogenase (NADP(+)-dependent, decarboxylating) (EC 1.1.1.44). Genes: D1970_15260 (A0A398B2F3)
  6-phospho-D-gluconate + NADP(+) = D-ribulose 5-phosphate + CO2 + NADPH [RHEA:10116]

Pathway: pentose phosphate pathway (carbohydrate degradation) in Mesobacillus zeae.
